Pathway: Streptomycin biosynthesis - Pseudomonas fluorescens SBW25
KEGG pathway pfs00521
Organism: Pseudomonas fluorescens SBW25 (Prokaryotes > Bacteria > other Gammaproteobacteria > Pseudomonas)
Genes are placed on KEGG's reference pathway by orthology. The organism may not use every step.
Class: Metabolism > Biosynthesis of other secondary metabolites

dTDP-L-Rha biosynthesis, Glc-1P => dTDP-L-Rha (module M00793, complete in this genome)
1) D-Glucose 1-phosphate => dTDP-glucose. dTTP + D-Glucose 1-phosphate <=> Diphosphate + dTDP-glucose (R02328, EC 2.7.7.24). Catalysed by glucose-1-phosphate thymidylyltransferase: rfbA (PFLU_0290).
2) dTDP-glucose => dTDP-4-oxo-6-deoxy-D-glucose. dTDP-glucose <=> dTDP-4-oxo-6-deoxy-D-glucose + H2O (R06513, EC 4.2.1.46). Catalysed by dTDP-glucose 4,6-dehydratase: rfbB (PFLU_0291).
3) dTDP-4-oxo-6-deoxy-D-glucose <=> dTDP-4-dehydro-beta-L-rhamnose (R06514, EC 5.1.3.13). Catalysed by dTDP-4-dehydrorhamnose 3,5-epimerase: rfbC (PFLU_0289).
4) dTDP-4-dehydro-beta-L-rhamnose => dTDP-L-rhamnose. dTDP-L-rhamnose + NADP+ <=> dTDP-4-dehydro-beta-L-rhamnose + NADPH + H+ (R02777, EC 1.1.1.133). Catalysed by dTDP-4-dehydrorhamnose reductase: PFLU_0288, PFLU_5484.

Further reactions
D-Glucose 1-phosphate <=> D-Glucose 6-phosphate (R08639, EC 5.4.2.2). Catalysed by phosphoglucomutase: PFLU_3157; phosphomannomutase / phosphoglucomutase: PFLU_5986.
1D-myo-Inositol 3-phosphate => myo-Inositol. 1D-myo-Inositol 3-phosphate + H2O <=> myo-Inositol + Orthophosphate (R01187, EC 3.1.3.25). Catalysed by myo-inositol-1(or 4)-monophosphatase: PFLU_5072.
myo-Inositol => 2,4,6/3,5-Pentahydroxycyclohexanone. myo-Inositol + NAD+ <=> 2,4,6/3,5-Pentahydroxycyclohexanone + NADH + H+ (R01183, EC 1.1.1.18). Catalysed by myo-inositol 2-dehydrogenase / D-chiro-inositol 1-dehydrogenase: PFLU_2385, PFLU_2580.
D-Glucose => D-Glucose 6-phosphate. ATP + D-Glucose <=> ADP + D-Glucose 6-phosphate (R00299, EC 2.7.1.2). Catalysed by glucokinase: PFLU_4963.

Modules complete in this genome
dTDP-L-Rha biosynthesis, Glc-1P => dTDP-L-Rha (M00793)
